Pathway: Galactose metabolism - Streptomyces mirabilis
KEGG pathway smib00052
Organism: Streptomyces mirabilis (Prokaryotes > Bacteria > Actinomycetota > Streptomyces)
Derived from the reference map by orthology, which does not show that the pathway is active here.
Only part of this genome's gene assignments is listed here.
Class: Metabolism > Carbohydrate metabolism

Galactose degradation, Leloir pathway, galactose => alpha-D-glucose-1P (module M00632, complete in this genome):
1) D-Galactose <=> alpha-D-Galactose (R10619, EC 5.1.3.3). Catalysed by aldose 1-epimerase: SMIR_17025, SMIR_26635, SMIR_26745.
2) alpha-D-Galactose => alpha-D-Galactose 1-phosphate. ATP + alpha-D-Galactose <=> ADP + alpha-D-Galactose 1-phosphate (R01092, EC 2.7.1.6). Catalysed by galactokinase: galK (SMIR_22220).
3) alpha-D-Galactose 1-phosphate + UDP-glucose <=> UDP-alpha-D-galactose + D-Glucose 1-phosphate. UDP-glucose + alpha-D-Galactose 1-phosphate <=> D-Glucose 1-phosphate + UDP-alpha-D-galactose (R00955, EC 2.7.7.12). Catalysed by UDPglucose--hexose-1-phosphate uridylyltransferase: galT (SMIR_22210), SMIR_40975, galT (SMIR_41425).
4) UDP-alpha-D-galactose <=> UDP-glucose. UDP-glucose <=> UDP-alpha-D-galactose (R00291, EC 5.1.3.2). Catalysed by UDP-glucose 4-epimerase: galE (SMIR_00945), SMIR_15810, galE (SMIR_22215), galE (SMIR_23115).

Further reactions:
- D-Galactonate => 2-Dehydro-3-deoxy-D-galactonate. D-Galactonate <=> 2-Dehydro-3-deoxy-D-galactonate + H2O (R03033, EC 4.2.1.6). Catalysed by galactonate dehydratase: SMIR_26665.
- D-Tagatose 6-phosphate <=> D-Tagatose 1,6-bisphosphate. D-Tagatose 6-phosphate + ATP <=> D-Tagatose 1,6-bisphosphate + ADP (R03236, EC 2.7.1.11). Catalysed by ATP-dependent phosphofructokinase / diphosphate-dependent phosphofructokinase: SMIR_10615, SMIR_28350, SMIR_34170.
- D-Galactose <=> D-Tagatose (R13545, EC 5.3.1.4). Catalysed by L-arabinose isomerase: araA (SMIR_06100).
- alpha-D-Glucose <=> alpha-D-Glucose 6-phosphate. ATP + alpha-D-Glucose <=> ADP + alpha-D-Glucose 6-phosphate (R01786, EC 2.7.1.2). Catalysed by glucokinase: SMIR_05350, SMIR_20565, SMIR_28315, SMIR_35320.
- Galactan => D-Galactose. Galactan + H2O <=> D-Galactose + Galactan (R01105, EC 3.2.1.23). Catalysed by beta-galactosidase: SMIR_28970.
- alpha-D-Galactosyl-(1->3)-1D-myo-inositol <=> D-Galactose + myo-Inositol. alpha-D-Galactosyl-(1->3)-1D-myo-inositol + H2O <=> myo-Inositol + D-Galactose (R01194, EC 3.2.1.22). Catalysed by alpha-galactosidase: SMIR_26230.
- Raffinose => Sucrose. Raffinose + H2O <=> D-Galactose + Sucrose (R01103, EC 3.2.1.22). Catalysed by alpha-galactosidase: SMIR_26230.
- Sucrose => D-Glucose + D-Fructose. Sucrose + H2O <=> D-Fructose + D-Glucose (R00801, EC 3.2.1.20). Catalysed by alpha-glucosidase: SMIR_01440, SMIR_29510, SMIR_33055.
- Melibiose => D-Galactose + D-Glucose. Melibiose + H2O <=> D-Galactose + D-Glucose (R01101, EC 3.2.1.22). Catalysed by alpha-galactosidase: SMIR_26230.
- Stachyose => D-Galactose + Raffinose. Stachyose + H2O <=> Raffinose + D-Galactose (R03634, EC 3.2.1.22). Catalysed by alpha-galactosidase: SMIR_26230.
- D-Gal alpha 1->6D-Gal alpha 1->6D-Glucose => Melibiose + D-Galactose. D-Gal alpha 1->6D-Gal alpha 1->6D-Glucose + H2O <=> D-Galactose + Melibiose (R05549, EC 3.2.1.22). Catalysed by alpha-galactosidase: SMIR_26230.
- D-Glucose 1-phosphate <=> UDP-glucose. UTP + D-Glucose 1-phosphate <=> Diphosphate + UDP-glucose (R00289, EC 2.7.7.9). Catalysed by UTP--glucose-1-phosphate uridylyltransferase: galU (SMIR_21915), SMIR_41320.
- 3-beta-D-Galactosyl-sn-glycerol <=> Glycerol + D-Galactose. 3-beta-D-Galactosyl-sn-glycerol + H2O <=> D-Galactose + Glycerol (R01104, EC 3.2.1.22). Catalysed by alpha-galactosidase: SMIR_26230.
- Epimelibiose <=> D-Mannose + D-Galactose. Epimelibiose + H2O <=> D-Mannose + D-Galactose (R01329, EC 3.2.1.22). Catalysed by alpha-galactosidase: SMIR_26230.
- Melibiitol <=> D-Sorbitol + D-Galactose. Melibiitol + H2O <=> D-Sorbitol + D-Galactose (R02926, EC 3.2.1.22). Catalysed by alpha-galactosidase: SMIR_26230.

Modules complete in this genome:
- Galactose degradation, Leloir pathway, galactose => alpha-D-glucose-1P (M00632)
- UDP-Gal biosynthesis, Gal => UDP-Gal (M00554)
